# Multi-process regulation > phosphatidylinositol and inositol phosphate system > biosynthesis > phosphatidylinositol synthase (PIS)

Organism: Zea mays
Source: MapMan bin assignment (PLAZA 5.0)

Genes assigned to this bin (2):
- LOC542548 (phosphatidylinositol synthase)
- LOC100136826 (phosphatidylinositol synthase 2)

Identifier: 27.5.1.1
Parent bin: Multi-process regulation > phosphatidylinositol and inositol phosphate system > biosynthesis
